One subsystem of AGORA2 Citrobacter amalonaticus YG8, a genome-scale metabolic model of Citrobacter amalonaticus YG8, version 2.01: 15 reactions and 9 genes.

1. 1-deoxy-D-xylulose 5-phosphate synthase, EC 4.1.3.37
   Glyceraldehyde 3-phosphate + H+ + Pyruvate => CO2 + 1-deoxy-D-xylulose 5-phosphate  (cytosol)
   Genes: Citrobacter_amalonaticus_YG8__.RAST.CDS.3620

2. 1-deoxy-D-xylulose reductoisomerase, reversible, EC 1.1.1.267
   1-deoxy-D-xylulose 5-phosphate + H+ + NADPH <=> 2-C-methyl-D-erythritol 4-phosphate + NADP+  (cytosol)
   Genes: Citrobacter_amalonaticus_YG8__.RAST.CDS.3264

3. 2-C-methyl-D-erythritol 4-phosphate cytidylyltransferase, EC 2.7.7.60
   2-C-methyl-D-erythritol 4-phosphate + CTP + H+ => 4-(cytidine 5-diphospho)-2-C-methyl-D-erythritol + Diphosphate  (cytosol)
   Genes: Citrobacter_amalonaticus_YG8__.RAST.CDS.2820

4. 4-(cytidine 5-diphospho)-2-C-methyl-D-erythritol kinase, EC 2.7.1.148
   4-(cytidine 5-diphospho)-2-C-methyl-D-erythritol + ATP => 2-phospho-4-(cytidine 5-diphospho)-2-C-methyl-D-erythritol + ADP + H+  (cytosol)
   Genes: Citrobacter_amalonaticus_YG8__.RAST.CDS.819

5. 2-C-methyl-D-erythritol 2,4-cyclodiphosphate synthase, EC 4.6.1.12
   2-phospho-4-(cytidine 5-diphospho)-2-C-methyl-D-erythritol => 2-C-methyl-D-erythritol 2,4-cyclodiphosphate + CMP  (cytosol)
   Genes: Citrobacter_amalonaticus_YG8__.RAST.CDS.2821

6. 2C-methyl-D-erythritol 2,4 cyclodiphosphate dehydratase, EC 1.17.7.1
   2-C-methyl-D-erythritol 2,4-cyclodiphosphate + NADH => 1-hydroxy-2-methyl-2-(E)-butenyl 4-diphosphate + H2O + NAD+  (cytosol)
   Genes: Citrobacter_amalonaticus_YG8__.RAST.CDS.3060

7. 1-hydroxy-2-methyl-2-(E)-butenyl 4-diphosphate reductase (dmpp), EC 1.17.1.2
   1-hydroxy-2-methyl-2-(E)-butenyl 4-diphosphate + H+ + NADH => Dimethylallyl diphosphate + H2O + NAD+  (cytosol)
   Genes: Citrobacter_amalonaticus_YG8__.RAST.CDS.3428

8. 4-hydroxy-3-methylbut-2-enyl diphosphate reductase (NADP), reversible, EC 1.17.1.2
   1-hydroxy-2-methyl-2-(E)-butenyl 4-diphosphate + H+ + NADPH <=> Dimethylallyl diphosphate + H2O + NADP+  (cytosol)
   Genes: Citrobacter_amalonaticus_YG8__.RAST.CDS.3428

9. 1-hydroxy-2-methyl-2-(E)-butenyl 4-diphosphate reductase (ipdp), EC 1.17.1.2
   1-hydroxy-2-methyl-2-(E)-butenyl 4-diphosphate + H+ + NADH => H2O + Isopentenyl diphosphate + NAD+  (cytosol)
   Genes: Citrobacter_amalonaticus_YG8__.RAST.CDS.3428

10. geranylgeranyltranstransferase, EC 2.5.1.81
   2-trans,6-trans,10-trans-geranylgeranyl diphosphate(3-) + Isopentenyl diphosphate => all-trans-Pentaprenyl diphosphate + Diphosphate  (cytosol)
   Genes: Citrobacter_amalonaticus_YG8__.RAST.CDS.1359

11. trans-pentaprenyltranstransferase, EC 2.5.1.90
   Isopentenyl diphosphate + all-trans-Pentaprenyl diphosphate => all-trans-Hexaprenyl diphosphate + Diphosphate  (cytosol)
   Genes: Citrobacter_amalonaticus_YG8__.RAST.CDS.1359

12. trans-hexaprenyltranstransferase, EC 2.5.1.30
   all-trans-Hexaprenyl diphosphate + Isopentenyl diphosphate => all-trans-Heptaprenyl diphosphate + Diphosphate  (cytosol)
   Genes: Citrobacter_amalonaticus_YG8__.RAST.CDS.1359

13. all-trans-Heptaprenyltransferase, EC 2.5.1.90
   all-trans-Heptaprenyl diphosphate + Isopentenyl diphosphate => all-trans-Octaprenyl diphosphate + Diphosphate  (cytosol)
   Genes: Citrobacter_amalonaticus_YG8__.RAST.CDS.1359

14. isopentenyl-diphosphateNAD(P)+ oxidoreductase, EC 1.17.1.2
   1-hydroxy-2-methyl-2-(E)-butenyl 4-diphosphate + H+ + NADPH => H2O + Isopentenyl diphosphate + NADP+  (cytosol)
   Genes: Citrobacter_amalonaticus_YG8__.RAST.CDS.3428

15. solanesyl-diphosphate:4-hydroxybenzoate nonaprenyltransferase
   4-hydroxybenzoate + all-trans-Nonaprenyl diphosphate; solanesyl diphosphate <=> Nonaprenyl-4-hydroxybenzoate + Diphosphate  (cytosol)
   Genes: Citrobacter_amalonaticus_YG8__.RAST.CDS.2210

Subsystem: Terpenoid backbone biosynthesis